# Protein modification > glycosylation > O-linked glycosylation > serine/threonine O-linked glycosylation > O-fucosyltransferase (OFT1)

Organism: Cucumis sativus L.
Source: MapMan bin assignment (PLAZA 5.0)

Genes assigned to this bin (1):
- CsaV3_1G046490

Identifier: 18.1.2.2.3
Parent bin: Protein modification > glycosylation > O-linked glycosylation > serine/threonine O-linked glycosylation
